# Cell cycle organisation > DNA replication > elongation > DNA polymerase delta complex > component POLD1

Organism: Triticum dicoccoides
Source: MapMan bin assignment (PLAZA 5.0)

Genes assigned to this bin (2):
- LOC119295286 (DNA polymerase delta catalytic subunit-like)
- LOC119286491 (DNA polymerase delta catalytic subunit)

Identifier: 13.2.3.2.1
Parent bin: Cell cycle organisation > DNA replication > elongation > DNA polymerase delta complex
